NAD(+) biosynthesis in Actinomyces radicidentis

Class: Cofactor biosynthesis. Proteins placed by automatic annotation (unreviewed entries).

Sub-pathway: iminoaspartate from L-aspartate (oxidase route)
Step 1 of 1: L-aspartate oxidase (EC 1.4.3.16). Genes: AXF14_08005 (A0A0X8JGQ8)
  L-aspartate + O2 = iminosuccinate + H2O2 [RHEA:25876]

Sub-pathway: nicotinate D-ribonucleotide from nicotinate
Step 1 of 1: nicotinate phosphoribosyltransferase (EC 6.3.4.21). Genes: AXF14_00105 (A0A0X8JD88)
  5-phospho-alpha-D-ribose 1-diphosphate + nicotinate + ATP + H2O = nicotinate beta-D-ribonucleotide + ADP + phosphate + diphosphate [RHEA:36163]

Sub-pathway: nicotinate D-ribonucleotide from quinolinate
Step 1 of 1: nicotinate-nucleotide diphosphorylase (carboxylating) (EC 2.4.2.19). Genes: AXF14_08000 (A0A0X8JGQ0)
  nicotinate beta-D-ribonucleotide + CO2 + diphosphate = quinolinate + 5-phospho-alpha-D-ribose 1-diphosphate + 2 H(+) [RHEA:12733]

Sub-pathway: deamido-NAD(+) from nicotinate D-ribonucleotide
Step 1 of 1: nicotinate-nucleotide adenylyltransferase (EC 2.7.7.18). Genes: nadD (AXF14_12275, A0A0X8JGI5)
  nicotinate beta-D-ribonucleotide + ATP + H(+) = deamido-NAD(+) + diphosphate [RHEA:22860]

Sub-pathway: NAD(+) from deamido-NAD(+) (L-Gln route)
Step 1 of 1: NAD(+) synthase (glutamine-hydrolyzing) (EC 6.3.5.1). Genes: nadE (AXF14_03370, A0A0X8JDC9)
  deamido-NAD(+) + L-glutamine + ATP + H2O = L-glutamate + AMP + diphosphate + NAD(+) + H(+) [RHEA:24384]

Not placed at a step:
Other members. Genes: AXF14_08010 (A0A0X8JF89)
